Organism: Mannheimia pernigra. Proteins placed by automatic annotation (unreviewed entries).

Sub-pathway: 5-phospho-alpha-D-ribose 1-diphosphate from D-ribose 5-phosphate (route I)
Step 1 of 1: ribose-phosphate diphosphokinase (EC 2.7.6.1). Genes: prs (HV559_09575, A0A7H8UR78)
  D-ribose 5-phosphate + ATP = 5-phospho-alpha-D-ribose 1-diphosphate + AMP + H(+) [RHEA:15609]

Pathway: 5-phospho-alpha-D-ribose 1-diphosphate biosynthesis (metabolic intermediate biosynthesis) in Mannheimia pernigra.
